Pathway: O-Antigen repeat unit biosynthesis - Serratia fonticola GS2
KEGG pathway sfg00542
Organism: Serratia fonticola GS2 (Prokaryotes > Bacteria > Enterobacteria > Serratia)
The steps and any description are KEGG's general ones. This genome's genes are matched to them by orthology.
Class: Metabolism > Glycan biosynthesis and metabolism

O-antigen is a repetitive glycan polymer synthesized as the most variable part in the lipopolysaccharide (LPS) biosynthesis (map00541). Structural diversity of O-antigen repeat units results from genetic diversity as summarized here for completely sequenced Escherichia coli genomes, many of which are for pathogenic strains.

Genes:
  AV650_01780: UDP-phosphate N-acetylglucosaminyl 1-phosphate transferase [K02851; EC 2.7.8.33, 2.7.8.35]
  AV650_12665: UDP-phosphate N-acetylglucosaminyl 1-phosphate transferase [K02851; EC 2.7.8.33, 2.7.8.35]
